# Lysine biosynthesis - Roseovarius faecimaris
KEGG pathway rom00300
Organism: Roseovarius faecimaris (Prokaryotes > Bacteria > Alphaproteobacteria > Roseovarius)
Derived from the reference map by orthology, which does not show that the pathway is active here.
Class: Metabolism > Amino acid metabolism

Lysine biosynthesis, succinyl-DAP pathway, aspartate => lysine (module M00016, complete in this genome)
(1) L-Aspartate => 4-Phospho-L-aspartate. ATP + L-Aspartate <=> ADP + 4-Phospho-L-aspartate (R00480, EC 2.7.2.4). Catalysed by aspartate kinase: EI983_04135.
(2) 4-Phospho-L-aspartate => L-Aspartate 4-semialdehyde. L-Aspartate 4-semialdehyde + Orthophosphate + NADP+ <=> 4-Phospho-L-aspartate + NADPH + H+ (R02291, EC 1.2.1.11). Catalysed by aspartate-semialdehyde dehydrogenase: EI983_02205.
(3) L-Aspartate 4-semialdehyde => (2S,4S)-4-Hydroxy-2,3,4,5-tetrahydrodipicolinate. L-Aspartate 4-semialdehyde + Pyruvate <=> (2S,4S)-4-Hydroxy-2,3,4,5-tetrahydrodipicolinate + H2O (R10147, EC 4.3.3.7). Catalysed by 4-hydroxy-tetrahydrodipicolinate synthase: EI983_15820, EI983_01920.
(4) (2S,4S)-4-Hydroxy-2,3,4,5-tetrahydrodipicolinate => 2,3,4,5-Tetrahydrodipicolinate. 2,3,4,5-Tetrahydrodipicolinate + NAD+ + H2O <=> (2S,4S)-4-Hydroxy-2,3,4,5-tetrahydrodipicolinate + NADH + H+ (R04198, EC 1.17.1.8). Catalysed by 4-hydroxy-tetrahydrodipicolinate reductase: EI983_16505. Alternatively: 2,3,4,5-Tetrahydrodipicolinate + NADP+ + H2O <=> (2S,4S)-4-Hydroxy-2,3,4,5-tetrahydrodipicolinate + NADPH + H+ (R04199, EC 1.17.1.8). Catalysed by 4-hydroxy-tetrahydrodipicolinate reductase: EI983_16505.
(5) 2,3,4,5-Tetrahydrodipicolinate => N-Succinyl-2-L-amino-6-oxoheptanedioate. Succinyl-CoA + 2,3,4,5-Tetrahydrodipicolinate + H2O <=> CoA + N-Succinyl-2-L-amino-6-oxoheptanedioate (R04365, EC 2.3.1.117). Catalysed by 2,3,4,5-tetrahydropyridine-2,6-dicarboxylate N-succinyltransferase: dapD (EI983_17550).
(6) N-Succinyl-2-L-amino-6-oxoheptanedioate <=> N-Succinyl-LL-2,6-diaminoheptanedioate. N-Succinyl-LL-2,6-diaminoheptanedioate + 2-Oxoglutarate <=> N-Succinyl-2-L-amino-6-oxoheptanedioate + L-Glutamate (R04475, EC 2.6.1.17). Catalysed by acetylornithine/N-succinyldiaminopimelate aminotransferase: EI983_01370.
(7) N-Succinyl-LL-2,6-diaminoheptanedioate => LL-2,6-Diaminoheptanedioate. N-Succinyl-LL-2,6-diaminoheptanedioate + H2O <=> Succinate + LL-2,6-Diaminoheptanedioate (R02734, EC 3.5.1.18). Catalysed by succinyl-diaminopimelate desuccinylase: EI983_17355, EI983_17525.
(8) LL-2,6-Diaminoheptanedioate <=> meso-2,6-Diaminoheptanedioate (R02735, EC 5.1.1.7). Catalysed by diaminopimelate epimerase: EI983_16950.
(9) meso-2,6-Diaminoheptanedioate => L-Lysine. meso-2,6-Diaminoheptanedioate <=> L-Lysine + CO2 (R00451, EC 4.1.1.20). Catalysed by diaminopimelate decarboxylase: lysA (EI983_02715).

Further reactions
- N6-(L-1,3-Dicarboxypropyl)-L-lysine <=> L-Lysine. N6-(L-1,3-Dicarboxypropyl)-L-lysine + NAD+ + H2O <=> L-Lysine + 2-Oxoglutarate + NADH + H+ (R00715, EC 1.5.1.7). Catalysed by saccharopine dehydrogenase (NAD+, L-lysine forming): EI983_01020.
- meso-2,6-Diaminoheptanedioate => UDP-N-acetylmuramoyl-L-alanyl-gamma-D-glutamyl-meso-2,6-diaminopimelate. ATP + UDP-N-acetylmuramoyl-L-alanyl-D-glutamate + meso-2,6-Diaminoheptanedioate <=> ADP + Orthophosphate + UDP-N-acetylmuramoyl-L-alanyl-gamma-D-glutamyl-meso-2,6-diaminopimelate (R02788, EC 6.3.2.13). Catalysed by UDP-N-acetylmuramoyl-L-alanyl-D-glutamate--2,6-diaminopimelate ligase: EI983_06435.
- UDP-N-acetylmuramoyl-L-alanyl-gamma-D-glutamyl-meso-2,6-diaminopimelate => UDP-N-acetylmuramoyl-L-alanyl-D-glutamyl-6-carboxy-L-lysyl-D-alanyl-D-alanine. ATP + UDP-N-acetylmuramoyl-L-alanyl-gamma-D-glutamyl-meso-2,6-diaminopimelate + D-Alanyl-D-alanine <=> ADP + Orthophosphate + UDP-N-acetylmuramoyl-L-alanyl-D-glutamyl-6-carboxy-L-lysyl-D-alanyl-D-alanine (R04617, EC 6.3.2.10). Catalysed by UDP-N-acetylmuramoyl-tripeptide--D-alanyl-D-alanine ligase: murF (EI983_06440).
- L-Homoserine <=> L-Aspartate 4-semialdehyde. L-Homoserine + NAD+ <=> L-Aspartate 4-semialdehyde + NADH + H+ (R01773, EC 1.1.1.3). Catalysed by homoserine dehydrogenase: EI983_12545.
- L-Homoserine <=> L-Aspartate 4-semialdehyde. L-Homoserine + NADP+ <=> L-Aspartate 4-semialdehyde + NADPH + H+ (R01775, EC 1.1.1.3). Catalysed by homoserine dehydrogenase: EI983_12545.

Modules complete in this genome
- Lysine biosynthesis, succinyl-DAP pathway, aspartate => lysine (M00016)
